Vesicle trafficking > multi-pathway trafficking regulation > target membrane fusion > regulation > regulatory protein (TMS)
Manihot esculenta, MapMan bin assignment (MapMan store resource 540)

Identifier: 22.5.3.2.3
Parent bin: Vesicle trafficking > multi-pathway trafficking regulation > target membrane fusion > regulation

Genes assigned to this bin (3):
- LOC110609749 (syntaxin-binding protein 5)
- LOC110621044 (uncharacterized LOC110621044)
- LOC110624780 (uncharacterized LOC110624780)
